# beta-Alanine metabolism - Metallosphaera hakonensis JCM 8857 = DSM 7519
KEGG pathway mhk00410
Organism: Metallosphaera hakonensis JCM 8857 = DSM 7519 (Prokaryotes > Archaea > Thermoproteota > Metallosphaera)
Derived from the reference map by orthology, which does not show that the pathway is active here.
Class: Metabolism > Metabolism of other amino acids

Reactions
  Propenoyl-CoA <=> 3-Hydroxypropionyl-CoA. 3-Hydroxypropionyl-CoA <=> Propenoyl-CoA + H2O (R03045, EC 4.2.1.17). Catalysed by enoyl-CoA hydratase: DFR87_04345.
  beta-Alanine <=> 3-Oxopropanoate. beta-Alanine + 2-Oxoglutarate <=> 3-Oxopropanoate + L-Glutamate (R00908, EC 2.6.1.19). Catalysed by 4-aminobutyrate aminotransferase: DFR87_05425.
  beta-Alanine => D-4'-Phosphopantothenate. ATP + (R)-4-Phosphopantoate + beta-Alanine <=> AMP + Diphosphate + D-4'-Phosphopantothenate (R09379, EC 6.3.2.36). Catalysed by 4-phosphopantoate---beta-alanine ligase: DFR87_02800.
